# Protein modification > glycosylation > N-linked glycosylation > complex N-glycan maturation > class-II glucosidase II heterodimer

Organism: Vanilla planifolia
Source: MapMan bin assignment (PLAZA 5.0)

Protein modification > glycosylation > N-linked glycosylation > complex N-glycan maturation > class-II glucosidase II heterodimer > subunit beta (1):
HPP92_014369

Identifier: 18.1.1.6.2
Parent bin: Protein modification > glycosylation > N-linked glycosylation > complex N-glycan maturation
Child terms with annotated genes: Protein modification > glycosylation > N-linked glycosylation > complex N-glycan maturation > class-II glucosidase II heterodimer > subunit beta (1)
